Glycerophospholipid metabolism - Methylocaldum szegediense
KEGG pathway msze00564
Organism: Methylocaldum szegediense (Prokaryotes > Bacteria > other Gammaproteobacteria > Methylocaldum)
Derived from the reference map by orthology, which does not show that the pathway is active here.
Class: Metabolism > Lipid metabolism

Phosphatidylcholine (PC) biosynthesis, PE => PC (module M00091, complete in this genome)
1) Phosphatidylethanolamine => Phosphatidyl-N-methylethanolamine. S-Adenosyl-L-methionine + Phosphatidylethanolamine <=> S-Adenosyl-L-homocysteine + Phosphatidyl-N-methylethanolamine (R02056, EC 2.1.1.17). Catalysed by phosphatidylethanolamine/phosphatidyl-N-methylethanolamine N-methyltransferase: pmtA (MSZNOR_3067).
2) Phosphatidyl-N-methylethanolamine => Phosphatidyl-N-dimethylethanolamine. S-Adenosyl-L-methionine + Phosphatidyl-N-methylethanolamine <=> S-Adenosyl-L-homocysteine + Phosphatidyl-N-dimethylethanolamine (R03424, EC 2.1.1.71). Catalysed by phosphatidylethanolamine/phosphatidyl-N-methylethanolamine N-methyltransferase: pmtA.
3) Phosphatidyl-N-dimethylethanolamine => Phosphatidylcholine. S-Adenosyl-L-methionine + Phosphatidyl-N-dimethylethanolamine <=> S-Adenosyl-L-homocysteine + Phosphatidylcholine (R01320, EC 2.1.1.71). Catalysed by phosphatidylethanolamine/phosphatidyl-N-methylethanolamine N-methyltransferase: pmtA.

Phosphatidylethanolamine (PE) biosynthesis, PA => PS => PE (module M00093, complete in this genome)
1) Phosphatidate => CDP-diacylglycerol. CTP + Phosphatidate <=> Diphosphate + CDP-diacylglycerol (R01799, EC 2.7.7.41). Catalysed by phosphatidate cytidylyltransferase: ynbB (MSZNOR_2059), MSZNOR_3623.
2) CDP-diacylglycerol => Phosphatidylserine. CDP-diacylglycerol + L-Serine <=> CMP + Phosphatidylserine (R01800, EC 2.7.8.8). Catalysed by CDP-diacylglycerol---serine O-phosphatidyltransferase: MSZNOR_1617.
3) Phosphatidylserine => Phosphatidylethanolamine. Phosphatidylserine <=> Phosphatidylethanolamine + CO2 (R02055, EC 4.1.1.65). Catalysed by phosphatidylserine decarboxylase: psd (MSZNOR_1691).

Further reactions
* Phosphatidylcholine => Phosphatidate. Phosphatidylcholine + H2O <=> Phosphatidate + Choline (R01310, EC 3.1.4.4). Catalysed by phospholipase D1/2: MSZNOR_3660.
* 1,2-Diacyl-sn-glycerol => Phosphatidate. ATP + 1,2-Diacyl-sn-glycerol <=> ADP + Phosphatidate (R02240, EC 2.7.1.107). Catalysed by diacylglycerol kinase (ATP): dgkA (MSZNOR_3000).
* sn-Glycero-3-phosphocholine => sn-Glycerol 3-phosphate + Choline. sn-Glycero-3-phosphocholine + H2O <=> Choline + sn-Glycerol 3-phosphate (R01030, EC 3.1.4.46). Catalysed by glycerophosphoryl diester phosphodiesterase: MSZNOR_0960.
* sn-Glycerol 3-phosphate <=> Glycerone phosphate. sn-Glycerol 3-phosphate + NAD+ <=> Glycerone phosphate + NADH + H+ (R00842, EC 1.1.1.94). Catalysed by glycerol-3-phosphate dehydrogenase (NAD(P)+): gpsA (MSZNOR_4259).
* 1-Acyl-sn-glycerol 3-phosphate => Phosphatidate. Phosphatidate + CoA <=> 1-Acyl-sn-glycerol 3-phosphate + Acyl-CoA (R02241, EC 2.3.1.51). Catalysed by 1-acyl-sn-glycerol-3-phosphate acyltransferase: MSZNOR_1849.
* sn-Glycerol 3-phosphate <=> Glycerone phosphate. sn-Glycerol 3-phosphate + NADP+ <=> Glycerone phosphate + NADPH + H+ (R00844, EC 1.1.1.94). Catalysed by glycerol-3-phosphate dehydrogenase (NAD(P)+): gpsA.
* sn-Glycerol 3-phosphate <=> Glycerone phosphate. sn-Glycerol 3-phosphate + FAD <=> Glycerone phosphate + FADH2 (R00848, EC 1.1.5.3). Catalysed by glycerol-3-phosphate dehydrogenase: MSZNOR_1692.
* sn-Glycerol 3-phosphate => 1-Acyl-sn-glycerol 3-phosphate. Acyl phosphate + sn-Glycerol 3-phosphate <=> 1-Acyl-sn-glycerol 3-phosphate + Orthophosphate (R12241, EC 2.3.1.275). Catalysed by acyl phosphate:glycerol-3-phosphate acyltransferase: plsY (MSZNOR_4292).
* Phosphatidylethanolamine => Phosphatidate. Phosphatidylethanolamine + H2O <=> Ethanolamine + Phosphatidate (R02051, EC 3.1.4.4). Catalysed by phospholipase D1/2: MSZNOR_3660.
* Ethanolamine <=> Acetaldehyde. Ethanolamine <=> Acetaldehyde + Ammonia (R00749, EC 4.3.1.7). Catalysed by ethanolamine ammonia-lyase large subunit: eutB (MSZNOR_0891); ethanolamine ammonia-lyase small subunit: eutC (MSZNOR_0890).
* sn-Glycero-3-phosphoethanolamine => Ethanolamine + sn-Glycerol 3-phosphate. sn-Glycero-3-phosphoethanolamine + H2O <=> Ethanolamine + sn-Glycerol 3-phosphate (R01470, EC 3.1.4.46). Catalysed by glycerophosphoryl diester phosphodiesterase: MSZNOR_0960.
* 2-Acyl-sn-glycero-3-phosphoethanolamine => Phosphatidylethanolamine. Acyl-[acyl-carrier protein] + 2-Acyl-sn-glycero-3-phosphoethanolamine <=> Acyl-carrier protein + Phosphatidylethanolamine (R04864, EC 2.3.1.40). Catalysed by acyl-[acyl-carrier-protein]-phospholipid O-acyltransferase / long-chain-fatty-acid--[acyl-carrier-protein] ligase: aas (MSZNOR_4457).
* CDP-diacylglycerol => Phosphatidylglycerophosphate. CDP-diacylglycerol + sn-Glycerol 3-phosphate <=> CMP + Phosphatidylglycerophosphate (R01801, EC 2.7.8.5). Catalysed by CDP-diacylglycerol---glycerol-3-phosphate 3-phosphatidyltransferase: pgsA (MSZNOR_4453).
* Phosphatidylglycerol => Cardiolipin. 2 Phosphatidylglycerol <=> Cardiolipin + Glycerol (R07390, EC 2.7.8.-). Catalysed by cardiolipin synthase A/B: MSZNOR_0807.

Other genes on the map
* MSZNOR_0805: lysophospholipase [K01048; EC 3.1.1.5]
* MSZNOR_0949: phosphatidylglycerophosphatase
* MSZNOR_0884: cardiolipin synthase

Modules complete in this genome
* Phosphatidylcholine (PC) biosynthesis, PE => PC (M00091)
* Phosphatidylethanolamine (PE) biosynthesis, PA => PS => PE (M00093)
